Isopentenyl diphosphate biosynthesis via mevalonate pathway in Aedes albopictus

Class: Isoprenoid biosynthesis. Proteins placed by automatic annotation (unreviewed entries).

Sub-pathway: isopentenyl diphosphate from (R)-mevalonate
Step 1 of 3: mevalonate kinase (EC 2.7.1.36). Genes: A0A023ESL4
  (R)-mevalonate + ATP = (R)-5-phosphomevalonate + ADP + H(+) [RHEA:17065]
